Carbohydrate-active enzymes of one genome, by CAZy family (locus or protein name [GenBank protein]).
Glycoside Hydrolases (GH) in 36 proteins; GlycosylTransferases (GT) in 28 proteins; Carbohydrate Esterases (CE) in 2 proteins; Carbohydrate-Binding Modules (CBM) in 10 proteins

GH2
  QEV02_01240 [WZJ90556.1]
  QEV02_10225 (UidA) [WZJ90268.1]
  QEV02_01285 [WZJ90565.1]
  QEV02_00980 [WZJ90507.1]
  QEV02_01335 [WZJ90575.1]
GH3
  QEV02_10215 [WZJ90266.1]
GH4
  QEV02_02455 [WZJ90782.1]
GH13
  QEV02_09065 (TreY) [WZJ90046.1]
  QEV02_01115 [WZJ90532.1]
  QEV02_02275 [WZJ90751.1]
  QEV02_05690 [WZJ89421.1]
  QEV02_05485 [WZJ89380.1]
  QEV02_00325 [WZJ90382.1]
  QEV02_00285 (TreS) [WZJ90375.1]
  QEV02_00280 [WZJ90374.1]
  QEV02_05465 [WZJ89376.1]
GH20+CBM32
  QEV02_01245 [WZJ90557.1]
GH23
  QEV02_04610 [WZJ91187.1]
GH25
  QEV02_02645 [WZJ90818.1]
GH29
  QEV02_03860 [WZJ91045.1]
GH31
  QEV02_01425 (YicI) [WZJ90592.1]
  QEV02_05685 [WZJ89420.1]
GH33
  QEV02_06825 [WZJ89641.1]
GH36
  QEV02_02915 [WZJ90866.1]
GH63
  QEV02_01310 [WZJ90570.1]
GH77
  QEV02_10325 (MalQ) [WZJ90286.1]
GH112
  QEV02_03805 (GnpA) [WZJ91034.1]
GH123
  QEV02_04420 [WZJ91151.1]
GT2
  QEV02_10380 [WZJ90294.1]
  QEV02_02395 [WZJ90772.1]
  QEV02_10390 [WZJ90296.1]
  QEV02_05870 [WZJ89456.1]
  QEV02_06005 [WZJ89481.1]
  QEV02_05955 [WZJ89472.1]
  QEV02_10405 [WZJ90299.1]
  QEV02_10420 [WZJ90302.1]
  QEV02_08680 [WZJ89978.1]
  QEV02_05850 [WZJ89452.1]
  QEV02_05855 [WZJ89453.1]
GT4
  QEV02_10435 [WZJ90305.1]
  QEV02_05965 [WZJ89474.1]
  QEV02_05910 [WZJ89463.1]
  QEV02_08985 [WZJ90037.1]
  QEV02_05925 [WZJ89466.1]
  QEV02_07365 [WZJ89738.1]
  QEV02_08290 (GlgA) [WZJ89911.1]
  QEV02_05900 [WZJ89461.1]
GT28
  QEV02_09630 (MurG) [WZJ90153.1]
GT35
  QEV02_00245 [WZJ90367.1]
GT39
  QEV02_05145 [WZJ91291.1]
GT51
  QEV02_02255 [WZJ90748.1]
  QEV02_03395 [WZJ90954.1]
GT119
  QEV02_03205 [WZJ91321.1]
  QEV02_09635 [WZJ90154.1]
GTnc
  QEV02_05895 [WZJ89460.1]
  QEV02_05950 [WZJ89471.1]
CE9
  QEV02_00555 [WZJ90425.1]
CE14
  QEV02_05355 (McA) [WZJ89356.1]
CBM32+GH101+CBM32
  QEV02_00195 [WZJ90357.1]
CBM32+GH20+CBM32
  QEV02_00190 [WZJ90356.1]
CBM48+GH13
  QEV02_09060 (GlgX) [WZJ90045.1]
  QEV02_00235 (GlgX) [WZJ90365.1]
  QEV02_00295 (GlgB) [WZJ90377.1]
  QEV02_09070 (TreZ) [WZJ90047.1]
CBM50
  QEV02_00680 [WZJ90450.1]
CBM50+CBM50+CBM50+GH23
  QEV02_09205 [WZJ90073.1]
CBMnc+CBMnc+GH16
  QEV02_02895 [WZJ90862.1]

The entry described above is Trueperella pyogenes 550268.